A KEGG organism pathway
Organism: Candidatus Nitrospira kreftii (Prokaryotes > Bacteria > Nitrospirota > Nitrospira)
Projected from a reference pathway through KEGG orthologs, so not all of it need apply to this organism.

[Genes]
Nkreftii_002683: Flagellar hook-basal body complex protein FliE [K02408]
Nkreftii_002682: Flagellar M-ring protein [K02409]
Nkreftii_002681: Flagellar motor switch protein FliG [K02410]
Nkreftii_002680: hypothetical protein [K02411]
Nkreftii_002679: flagellum-specific ATP synthase [K02412; EC 7.4.2.8]
Nkreftii_002653: Flagellar protein FliL [K02415]
Nkreftii_002652: Flagellar motor switch protein FliM [K02416]
Nkreftii_002651: Flagellar motor switch protein FliN [K02417]
Nkreftii_002650: hypothetical protein [K02418]
Nkreftii_002649: flagellar biosynthesis protein [K02419]
Nkreftii_002648: flagellar biosynthesis protein [K02420]
Nkreftii_002647: Flagellar biosynthetic protein FliR [K02421]
Nkreftii_002645: putative flagellar export pore protein [K02400]
Nkreftii_002646: Flagellar biosynthetic protein FlhB [K02401]
Nkreftii_002638: putative Flagella basal body P-ring formation protein FlgA [K02386]
Nkreftii_002685: Flagellar basal body rod protein FlgB [K02387]
Nkreftii_002684: flagellar component of cell-proximal portion of basal-body rod [K02388]
Nkreftii_002655: Basal-body rod modification protein FlgD [K02389]
Nkreftii_002654: Flagellar hook protein FlgE [K02390]
Nkreftii_002640: Flagellar basal-body rod protein FlgF [K02391]
Nkreftii_002639: flagellar component of cell-distal portion of basal-body rod [K02392]
Nkreftii_002637: Flagellar L-ring protein [K02393]
Nkreftii_002635: flagellar basal body P-ring protein [K02394]
Nkreftii_002631: hypothetical protein [K02396]
Nkreftii_002630: Flagellin [K02397]
Nkreftii_002616: Flagellin [K02406]
Nkreftii_002614: Flagellar hook-associated protein 2 [K02407]
Nkreftii_002613: Flagellar secretion chaperone FliS [K02422]
Nkreftii_002605: Flagellar motor protein MotA [K02556]
Nkreftii_000613: hypothetical protein [K02557]
Nkreftii_002604: hypothetical protein [K02557]
Nkreftii_003814: hypothetical protein [K02557]
Nkreftii_002633: hypothetical protein [K02398]
Nkreftii_002471: RNA polymerase sigma factor [K03086]
Nkreftii_002770: RNA polymerase sigma factor [K03086]
Nkreftii_003559: RNA polymerase sigma factor [K03086]
Nkreftii_003665: RNA polymerase, sigma 70 (sigma D) factor [K03086]
Nkreftii_000905: hypothetical protein [K03092]
Nkreftii_002686: Regulatory protein AtoC [K10943]
Nkreftii_002642: RNA polymerase sigma factor FliA [K02405]

This pathway is Flagellar assembly - Candidatus Nitrospira kreftii.
KEGG pathway nkf02040
Class: Cellular Processes > Cell motility
